Organism: Aestuariibaculum suncheonense. Proteins placed by automatic annotation (unreviewed entries).

Sub-pathway: D-glyceraldehyde 3-phosphate and acetaldehyde from 2-deoxy-alpha-D-ribose 1-phosphate
Step 2 of 2: deoxyribose-phosphate aldolase (EC 4.1.2.4). Genes: deoC (ICJ84_10145, A0A8J6Q8N3), deoC (ICJ84_10140, A0A8J6Q9T8)
  2-deoxy-D-ribose 5-phosphate = D-glyceraldehyde 3-phosphate + acetaldehyde [RHEA:12821]

Pathway: 2-deoxy-D-ribose 1-phosphate degradation (carbohydrate degradation) in Aestuariibaculum suncheonense.
